Organism: Paenibacillus nanensis. Proteins placed by automatic annotation (unreviewed entries).

Sub-pathway: CoA from (R)-pantothenate
Step 1 of 5: pantothenate kinase (EC 2.7.1.33). Genes: coaX (D3P08_23080, A0A3A1UR86)
  (R)-pantothenate + ATP = (R)-4'-phosphopantothenate + ADP + H(+) [RHEA:16373]
Step 3 of 5: phosphopantothenoylcysteine decarboxylase (EC 4.1.1.36); phosphopantothenate--cysteine ligase (CTP) (EC 6.3.2.5). Genes: coaBC (D3P08_21930, A0A3A1UR78)
  N-[(R)-4-phosphopantothenoyl]-L-cysteine + H(+) = (R)-4'-phosphopantetheine + CO2 [RHEA:16793]
  (R)-4'-phosphopantothenate + L-cysteine + CTP = N-[(R)-4-phosphopantothenoyl]-L-cysteine + CMP + diphosphate + H(+) [RHEA:19397]
Step 4 of 5: pantetheine-phosphate adenylyltransferase (EC 2.7.7.3). Genes: coaD (D3P08_15765, A0A3A1UUF3)
  (R)-4'-phosphopantetheine + ATP + H(+) = 3'-dephospho-CoA + diphosphate [RHEA:19801]
Step 5 of 5: dephospho-CoA kinase (EC 2.7.1.24). Genes: coaE (D3P08_26235, A0A3A1UJG7)
  3'-dephospho-CoA + ATP = ADP + CoA + H(+) [RHEA:18245]

Pathway: coenzyme A biosynthesis (cofactor biosynthesis) in Paenibacillus nanensis.
